One subsystem of EMBL GEMs Methyloceanibacter marginalis R 67177, a genome-scale metabolic model of Methyloceanibacter marginalis R 67177: 3 reactions and 1 gene.
The model file names no subsystems; reactions are grouped by the subsystem or pathway that their identifiers have in BiGG, VMH, KEGG or MetaCyc, so a group may be only a fragment of its pathway.

1. Fatty acid  CoA ligase  hexadecanoate, EC 6.2.1.3
   ATP + CoA + Hexadecanoate (n-C16:0) → AMP + Palmitoyl-CoA (n-C16:0CoA) + Diphosphate  (cytosol)
   Genes: WP_069624755.1

2. Fatty acid  CoA ligase  hexadecenoate
   ATP + CoA + Hexadecenoate (n-C16:1) → AMP + Hexadecenoyl-CoA (n-C16:1CoA) + Diphosphate  (cytosol)
   Genes: WP_069624755.1

3. Fatty acid  CoA ligase  octadecenoate
   ATP + CoA + Octadecenoate (n-C18:1) → AMP + Octadecenoyl-CoA (n-C18:1CoA) + Diphosphate  (cytosol)
   Genes: WP_069624755.1

Subsystem: Fatty acid activation